Tetrahydrofolate interconversion in Gilliamella apis

Class: One-carbon metabolism. Proteins placed by automatic annotation (unreviewed entries).

Member: glycine hydroxymethyltransferase (EC 2.1.2.1). Genes: glyA (DKK78_02630, A0A2V4DN49)
  (6R)-5,10-methylene-5,6,7,8-tetrahydrofolate + glycine + H2O = (6S)-5,6,7,8-tetrahydrofolate + L-serine [RHEA:15481]
Member: methylenetetrahydrofolate reductase (NADH) (EC 1.5.1.54); methylenetetrahydrofolate reductase [NAD(P)H] (EC 1.5.1.20). Genes: metF (DKK78_11545, A0A2V4DMM9)
  (6S)-5-methyl-5,6,7,8-tetrahydrofolate + NAD(+) = (6R)-5,10-methylene-5,6,7,8-tetrahydrofolate + NADH + H(+) [RHEA:19821]
Member: formate--tetrahydrofolate ligase (EC 6.3.4.3). Genes: fhs (DKK78_09165, A0A2V4DU11)
  (6S)-5,6,7,8-tetrahydrofolate + formate + ATP = (6R)-10-formyltetrahydrofolate + ADP + phosphate [RHEA:20221]
Member: methylenetetrahydrofolate dehydrogenase (NADP(+)) (EC 1.5.1.5); methenyltetrahydrofolate cyclohydrolase (EC 3.5.4.9). Genes: folD (DKK78_04280, A0A2V4DNV2)
  (6R)-5,10-methylene-5,6,7,8-tetrahydrofolate + NADP(+) = (6R)-5,10-methenyltetrahydrofolate + NADPH [RHEA:22812]
  (6R)-5,10-methenyltetrahydrofolate + H2O = (6R)-10-formyltetrahydrofolate + H(+) [RHEA:23700]
